Organism: Terriglobus roseus DSM 18391. Proteins placed by automatic annotation (unreviewed entries).

Member: D-alanine--D-alanine ligase (EC 6.3.2.4). Genes: ddl (Terro_3949, I3ZLN9)
  2 D-alanine + ATP = D-alanyl-D-alanine + ADP + phosphate + H(+) [RHEA:11224]
Member: UDP-N-acetylmuramate dehydrogenase (EC 1.3.1.98). Genes: murB (Terro_3219, I3ZJM0)
  UDP-N-acetyl-alpha-D-muramate + NADP(+) = UDP-N-acetyl-3-O-(1-carboxyvinyl)-alpha-D-glucosamine + NADPH + H(+) [RHEA:12248]
Member: glutamate racemase (EC 5.1.1.3). Genes: murI (Terro_3396, I3ZK43)
  L-glutamate = D-glutamate [RHEA:12813]
Member: UDP-N-acetylmuramoyl-L-alanine--D-glutamate ligase (EC 6.3.2.9). Genes: murD (Terro_3446, I3ZK92)
  UDP-N-acetyl-alpha-D-muramoyl-L-alanine + D-glutamate + ATP = UDP-N-acetyl-alpha-D-muramoyl-L-alanyl-D-glutamate + ADP + phosphate + H(+) [RHEA:16429]
Member: UDP-N-acetylglucosamine 1-carboxyvinyltransferase (EC 2.5.1.7). Genes: murA (Terro_1392, I3ZEN3)
  phosphoenolpyruvate + UDP-N-acetyl-alpha-D-glucosamine = UDP-N-acetyl-3-O-(1-carboxyvinyl)-alpha-D-glucosamine + phosphate [RHEA:18681]
Member: UDP-N-acetylmuramate--L-alanine ligase (EC 6.3.2.8). Genes: murC (Terro_3441, I3ZK87)
  UDP-N-acetyl-alpha-D-muramate + L-alanine + ATP = UDP-N-acetyl-alpha-D-muramoyl-L-alanine + ADP + phosphate + H(+) [RHEA:23372]
Member: UDP-N-acetylmuramoyl-L-alanyl-D-glutamate--2,6-diaminopimelate ligase (EC 6.3.2.13). Genes: murE (Terro_3449, I3ZK95)
  UDP-N-acetyl-alpha-D-muramoyl-L-alanyl-D-glutamate + meso-2,6-diaminopimelate + ATP = UDP-N-acetyl-alpha-D-muramoyl-L-alanyl-gamma-D-glutamyl-meso-2,6-diaminopimelate + ADP + phosphate + H(+) [RHEA:23676]
Member: peptidoglycan glycosyltransferase (EC 2.4.99.28). Genes: rodA (Terro_1039, I3ZDP2)
  [GlcNAc-(1->4)-Mur2Ac(oyl-L-Ala-gamma-D-Glu-L-Lys-D-Ala-D-Ala)](n)-di-trans,octa-cis-undecaprenyl diphosphate + beta-D-GlcNAc-(1->4)-Mur2Ac(oyl-L-Ala-gamma-D-Glu-L-Lys-D-Ala-D-Ala)-di-trans,octa-cis-undecaprenyl diphosphate = [GlcNAc-(1->4)-Mur2Ac(oyl-L-Ala-gamma-D-Glu-L-Lys-D-Ala-D-Ala)](n+1)-di-trans,octa-cis-undecaprenyl diphosphate + di-trans,octa-cis-undecaprenyl diphosphate + H(+) [RHEA:23708]
Member: UDP-N-acetylmuramoyl-tripeptide--D-alanyl-D-alanine ligase (EC 6.3.2.10). Genes: murF (Terro_3448, I3ZK94)
  D-alanyl-D-alanine + UDP-N-acetyl-alpha-D-muramoyl-L-alanyl-gamma-D-glutamyl-meso-2,6-diaminopimelate + ATP = UDP-N-acetyl-alpha-D-muramoyl-L-alanyl-gamma-D-glutamyl-meso-2,6-diaminopimeloyl-D-alanyl-D-alanine + ADP + phosphate + H(+) [RHEA:28374]
Member: phospho-N-acetylmuramoyl-pentapeptide-transferase (EC 2.7.8.13). Genes: mraY (Terro_3447, I3ZK93)
  UDP-N-acetyl-alpha-D-muramoyl-L-alanyl-gamma-D-glutamyl-meso-2,6-diaminopimeloyl-D-alanyl-D-alanine + di-trans,octa-cis-undecaprenyl phosphate = di-trans,octa-cis-undecaprenyl diphospho-N-acetyl-alpha-D-muramoyl-L-alanyl-D-glutamyl-meso-2,6-diaminopimeloyl-D-alanyl-D-alanine + UMP [RHEA:28386]
Member: undecaprenyldiphospho-muramoylpentapeptide beta-N-acetylglucosaminyltransferase (EC 2.4.1.227). Genes: murG (Terro_3444, I3ZK90)
  di-trans,octa-cis-undecaprenyl diphospho-N-acetyl-alpha-D-muramoyl-L-alanyl-D-glutamyl-meso-2,6-diaminopimeloyl-D-alanyl-D-alanine + UDP-N-acetyl-alpha-D-glucosamine = di-trans,octa-cis-undecaprenyl diphospho-[N-acetyl-alpha-D-glucosaminyl-(1->4)]-N-acetyl-alpha-D-muramoyl-L-alanyl-D-glutamyl-meso-2,6-diaminopimeloyl-D-alanyl-D-alanine + UDP + H(+) [RHEA:31227]
Other members. Genes: Terro_0441 (I3ZC17), Terro_2195 (I3ZGU3)

Pathway: peptidoglycan biosynthesis (cell wall biogenesis) in Terriglobus roseus DSM 18391.
